Pentose phosphate pathway in Clostridium intestinale URNW
Subsystem of EMBL GEMs Clostridium intestinale URNW, a genome-scale metabolic model of Clostridium intestinale URNW. It holds 12 reactions and 21 genes.
The model file names no subsystems; reactions are grouped by the subsystem or pathway that their identifiers have in BiGG, VMH, KEGG or MetaCyc, so a group may be only a fragment of its pathway.

1. 2-dehydro-3-deoxy-phosphogluconate aldolase, EC 4.1.2.55
   2-Dehydro-3-deoxy-D-gluconate 6-phosphate -> Glyceraldehyde 3-phosphate + Pyruvate  (cytosol)
   Genes: WP_021802730.1 or WP_021803324.1 or WP_021803368.1

2. Transaldolase, EC 2.2.1.2
   Glyceraldehyde 3-phosphate + Sedoheptulose 7-phosphate <-> D-Erythrose 4-phosphate + D-Fructose 6-phosphate  (cytosol)
   Genes: WP_021800782.1 or WP_021802661.1

3. Sedoheptulose 1,7-bisphosphate D-glyceraldehyde-3-phosphate-lyase, EC 4.1.2.13
   Sedoheptulose 1,7-bisphosphate <-> Dihydroxyacetone phosphate + D-Erythrose 4-phosphate  (cytosol)
   Genes: WP_021801556.1

4. Transketolase, EC 2.2.1.1
   D-Erythrose 4-phosphate + D-Xylulose 5-phosphate <-> D-Fructose 6-phosphate + Glyceraldehyde 3-phosphate  (cytosol)
   Genes: WP_021802660.1 or (WP_021801998.1 and WP_021803689.1) or (WP_021803538.1 and WP_021803539.1)

5. Transketolase, EC 2.2.1.1
   Alpha-D-Ribose 5-phosphate + D-Xylulose 5-phosphate <-> Glyceraldehyde 3-phosphate + Sedoheptulose 7-phosphate  (cytosol)
   Genes: WP_021802660.1 or (WP_021801998.1 and WP_021803689.1) or (WP_021803538.1 and WP_021803539.1)

6. Phosphofructokinase (s7p), EC 2.7.1.11
   ATP + Sedoheptulose 7-phosphate -> ADP + H+ + Sedoheptulose 1,7-bisphosphate  (cytosol)
   Genes: WP_021802954.1 or WP_021803514.1

7. Glucose 6-phosphate dehydrogenase, EC 1.1.1.49
   D-Glucose 6-phosphate + Nicotinamide adenine dinucleotide phosphate <-> 6-phospho-D-glucono-1,5-lactone + H+ + Nicotinamide adenine dinucleotide phosphate - reduced  (cytosol)

8. 6-phosphogluconolactonase, EC 3.1.1.31
   6-phospho-D-glucono-1,5-lactone + H2O -> 6-Phospho-D-gluconate + H+  (cytosol)
   Genes: WP_021804200.1

9. Phosphogluconate dehydrogenase, EC 1.1.1.44
   6-Phospho-D-gluconate + Nicotinamide adenine dinucleotide phosphate -> CO2 + Nicotinamide adenine dinucleotide phosphate - reduced + D-Ribulose 5-phosphate  (cytosol)
   Genes: WP_021802739.1

10. Ribulose 5-phosphate 3-epimerase, EC 5.1.3.1
   D-Ribulose 5-phosphate <-> D-Xylulose 5-phosphate  (cytosol)
   Genes: WP_021802149.1 or WP_021803548.1 or WP_021803677.1

11. Ribose-5-phosphate isomerase, EC 5.3.1.6
   Alpha-D-Ribose 5-phosphate <-> D-Ribulose 5-phosphate  (cytosol)
   Genes: WP_021800473.1 or WP_021803676.1

12. Glucose 6 phosphate isomerase, EC 5.3.1.9
   D-Glucose 6-phosphate <-> Beta D glucose 6 phosphate  (cytosol)
   Genes: WP_021800403.1

Genes: WP_021802730.1, WP_021803324.1, WP_021803368.1, WP_021801556.1, WP_021800403.1, WP_021802739.1, WP_021802954.1, WP_021803514.1, WP_021804200.1, WP_021802149.1, WP_021803548.1, WP_021803677.1, WP_021800473.1, WP_021803676.1, WP_021800782.1, WP_021802661.1, WP_021802660.1, WP_021801998.1, WP_021803689.1, WP_021803538.1, WP_021803539.1